Organism: Sulfuracidifex tepidarius. Proteins placed by automatic annotation (unreviewed entries).

Sub-pathway: isocitrate from oxaloacetate
Step 1 of 2: citrate synthase (unknown stereospecificity) (EC 2.3.3.16); citrate (Si)-synthase (EC 2.3.3.1). Genes: IC006_1604 (A0A510DVS4), IC006_2266 (A0A510DXH6)
  oxaloacetate + acetyl-CoA + H2O = citrate + CoA + H(+) [RHEA:16845]

Sub-pathway: succinate from succinyl-CoA (ligase route)
Step 1 of 1: succinate--CoA ligase (ADP-forming) (EC 6.2.1.5); succinate--CoA ligase (GDP-forming) (EC 6.2.1.4). Genes: sucD (IC006_2628, A0A510E6N3)
  succinate + ATP + CoA = succinyl-CoA + ADP + phosphate [RHEA:17661]
  GTP + succinate + CoA = succinyl-CoA + GDP + phosphate [RHEA:22120]

Pathway: tricarboxylic acid cycle (carbohydrate metabolism) in Sulfuracidifex tepidarius.
